Organism: Desulfotignum phosphitoxidans DSM 13687. Proteins placed by automatic annotation (unreviewed entries).

Member: dTDP-4-dehydrorhamnose 3,5-epimerase (EC 5.1.3.13). Genes: rfbC (Dpo_13c00490, S0G1S1), rmlC (Dpo_2c02000, S0G720)
  dTDP-4-dehydro-6-deoxy-alpha-D-glucose = dTDP-4-dehydro-beta-L-rhamnose [RHEA:16969]
Member: dTDP-4-dehydrorhamnose reductase (EC 1.1.1.133). Genes: rmlD (Dpo_2c02020, S0FZF2)
  dTDP-beta-L-rhamnose + NADP(+) = dTDP-4-dehydro-beta-L-rhamnose + NADPH + H(+) [RHEA:21796]

Pathway: dTDP-L-rhamnose biosynthesis (carbohydrate biosynthesis) in Desulfotignum phosphitoxidans DSM 13687.
